(R,R)-butane-2,3-diol biosynthesis in Adhaeribacter pallidiroseus

Class: Polyol metabolism. Proteins placed by automatic annotation (unreviewed entries).

Sub-pathway: (R,R)-butane-2,3-diol from pyruvate
Step 2 of 3: acetolactate decarboxylase (EC 4.1.1.5). Genes: alsD (AHMF7616_04872, A0A369QMT8)
  (2S)-2-acetolactate + H(+) = (R)-acetoin + CO2 [RHEA:21580]
